# Solute transport > carrier-mediated transport > MFS superfamily > SP family > monosaccharide transporter (STP)

Organism: Tripterygium wilfordii
Source: MapMan bin assignment (PLAZA 5.0)

Genes assigned to this bin (22):
- TWI74G0349
- TWI14G0843
- TWI38G0733
- TWI53G1815
- TWI81G0722
- TWI09G1287
- TWI63G1348
- TWI63G1128
- TWI34G1688
- TWI74G1033
- TWI74G0711
- TWI53G1388
- TWI31G0179
- TWI15G0740
- TWI09G0845
- TWI56G0061
- TWI39G0479
- TWI09G1416
- TWI53G0426
- TWI63G0130
- TWI34G1606
- TWI14G0640

Identifier: 24.2.2.1.6
Parent bin: Solute transport > carrier-mediated transport > MFS superfamily > SP family
